Leptolyngbya sp. FACHB-1624
===========================

Carbohydrate-active enzymes of this genome, by CAZy family (locus or protein name [GenBank protein]).
Taxonomy ID: 2692802
Lineage: cellular organisms; Bacteria; Bacillati; Cyanobacteriota/Melainabacteria group; Cyanobacteriota; Cyanophyceae; Leptolyngbyales; Leptolyngbyaceae; Leptolyngbya group; Leptolyngbya; unclassified Leptolyngbya
Glycoside Hydrolases (GH) in 48 proteins; GlycosylTransferases (GT) in 144 proteins; Carbohydrate Esterases (CE) in 6 proteins; Carbohydrate-Binding Modules (CBM) in 9 proteins

GH1
  ACMUEV_08805 [XOF26085.1]
GH3
  ACMUEV_30745 [XOF24351.1]
GH5
  ACMUEV_00035 [XOF24378.1]
GH8
  ACMUEV_00060 [XOF24383.1]
  ACMUEV_17745 (fragment) [XOF21833.1]
GH13
  ACMUEV_02290 [XOF24813.1]
  ACMUEV_26650 (TreY) [XOF23557.1]
  ACMUEV_09950 [XOF26311.1]
  ACMUEV_04980 (TreS) [XOF25339.1]
  ACMUEV_05070 [XOF25357.1]
GH19
  ACMUEV_22310 [XOF22711.1]
GH23
  ACMUEV_09515 [XOF26226.1]
GH25
  ACMUEV_08255 [XOF25979.1]
GH31
  ACMUEV_09540 [XOF26231.1]
GH38
  ACMUEV_15440 [XOF21386.1]
GH57
  ACMUEV_15220 [XOF27309.1]
  ACMUEV_01685 [XOF24694.1]
  ACMUEV_18695 [XOF22017.1]
GH65
  ACMUEV_04745 [XOF25292.1]
  ACMUEV_30455 [XOF24294.1]
  ACMUEV_02310 (PgmB) [XOF24817.1]
GH76
  ACMUEV_22020 [XOF22655.1]
  ACMUEV_05600 [XOF25460.1]
GH76+CBM35
  ACMUEV_10355 [XOF26389.1]
GH77
  ACMUEV_04975 (MalQ) [XOF25338.1]
  ACMUEV_01010 (MalQ) [XOF24560.1]
GH100
  ACMUEV_13860 [XOF27069.1]
  ACMUEV_05540 [XOF25448.1]
GH102
  ACMUEV_01325 [XOF24623.1]
GH104
  ACMUEV_23740 [XOF22992.1]
GH116
  ACMUEV_17145 [XOF21714.1]
GH133
  ACMUEV_22515 [XOF22752.1]
GH176
  ACMUEV_00395 [XOF24448.1]
GHnc
  ACMUEV_20975 [XOF22451.1]
  ACMUEV_07265 [XOF25786.1]
  ACMUEV_22570 [XOF22763.1]
  ACMUEV_04700 [XOF25283.1]
  ACMUEV_29840 [XOF24176.1]
  ACMUEV_04300 [XOF25205.1]
  ACMUEV_26470 [XOF23521.1]
  ACMUEV_28175 [XOF23858.1]
  ACMUEV_27540 [XOF23732.1]
  ACMUEV_26485 [XOF23524.1]
GT1
  ACMUEV_27620 [XOF23748.1]
  ACMUEV_06555 [XOF25649.1]
GT2
  ACMUEV_12265 [XOF26757.1]
  ACMUEV_23020 [XOF22851.1]
  ACMUEV_10205 [XOF26359.1]
  ACMUEV_14285 [XOF27150.1]
  ACMUEV_26515 [XOF23530.1]
  ACMUEV_29735 [XOF24157.1]
  ACMUEV_00075 [XOF24386.1]
  ACMUEV_12345 [XOF26773.1]
  ACMUEV_28145 [XOF23852.1]
  ACMUEV_08565 [XOF26039.1]
  ACMUEV_29600 [XOF24130.1]
  ACMUEV_06605 [XOF25659.1]
  ACMUEV_28905 [XOF23998.1]
  ACMUEV_12330 [XOF26770.1]
  ACMUEV_16045 [XOF21506.1]
  ACMUEV_10615 [XOF26436.1]
  ACMUEV_27980 [XOF23819.1]
  ACMUEV_16750 [XOF21638.1]
  ACMUEV_14835 (HpsE) [XOF27238.1]
  ACMUEV_01875 [XOF24732.1]
  ACMUEV_25260 [XOF23286.1]
  ACMUEV_02175 [XOF24791.1]
  ACMUEV_23025 [XOF22852.1]
  ACMUEV_25280 [XOF23290.1]
  ACMUEV_17380 [XOF21760.1]
  ACMUEV_29645 [XOF24139.1]
  ACMUEV_28915 [XOF24000.1]
  ACMUEV_04580 (HpsN) [XOF25259.1]
  ACMUEV_29715 [XOF24153.1]
  ACMUEV_18280 [XOF21938.1]
  ACMUEV_30095 [XOF24225.1]
  ACMUEV_08315 (CruG) [XOF25991.1]
  ACMUEV_27590 [XOF23742.1]
  ACMUEV_10605 [XOF26434.1]
  ACMUEV_27375 [XOF23700.1]
  ACMUEV_00070 (BcsA) [XOF24385.1]
  ACMUEV_12900 [XOF26884.1]
  ACMUEV_01085 [XOF24575.1]
  ACMUEV_29345 [XOF24081.1]
  ACMUEV_17735 (BcsA) [XOF21831.1]
  ACMUEV_12875 [XOF26879.1]
  ACMUEV_03395 [XOF25027.1]
  ACMUEV_25475 [XOF23328.1]
  ACMUEV_06765 [XOF25691.1]
  ACMUEV_29685 [XOF24147.1]
  ACMUEV_16660 (HpsE) [XOF21620.1]
GT4
  ACMUEV_29635 [XOF24137.1]
  ACMUEV_26490 [XOF23525.1]
  ACMUEV_29675 [XOF24145.1]
  ACMUEV_02305 [XOF24816.1]
  ACMUEV_16140 [XOF21523.1]
  ACMUEV_03835 [XOF25114.1]
  ACMUEV_06545 [XOF25647.1]
  ACMUEV_00550 [XOF24478.1]
  ACMUEV_11795 [XOF26665.1]
  ACMUEV_02555 [XOF24863.1]
  ACMUEV_03845 [XOF25116.1]
  ACMUEV_10050 [XOF26330.1]
  ACMUEV_03840 [XOF25115.1]
  ACMUEV_02550 [XOF24862.1]
  ACMUEV_29585 [XOF24127.1]
  ACMUEV_12335 [XOF26771.1]
  ACMUEV_16145 [XOF21524.1]
  ACMUEV_06550 [XOF25648.1]
  ACMUEV_24280 [XOF23096.1]
  ACMUEV_10045 [XOF26329.1]
  ACMUEV_17585 [XOF21801.1]
  ACMUEV_04585 (HpsO) [XOF25260.1]
  ACMUEV_01520 [XOF24662.1]
  ACMUEV_04600 (HpsP) [XOF25263.1]
  ACMUEV_01555 (fragment) [XOF24669.1]
  ACMUEV_28990 [XOF24015.1]
  ACMUEV_29680 [XOF24146.1]
  ACMUEV_10105 [XOF26341.1]
  ACMUEV_14290 [XOF27151.1]
  ACMUEV_18705 [XOF22019.1]
  ACMUEV_29650 [XOF24140.1]
  ACMUEV_12355 [XOF26775.1]
  ACMUEV_21265 [XOF27358.1]
  ACMUEV_21345 [XOF22523.1]
  ACMUEV_14695 [XOF27210.1]
  ACMUEV_10125 [XOF26345.1]
  ACMUEV_10090 [XOF26338.1]
  ACMUEV_12315 [XOF26767.1]
  ACMUEV_12895 [XOF26883.1]
  ACMUEV_01515 [XOF24661.1]
  ACMUEV_27535 [XOF23731.1]
  ACMUEV_26500 [XOF23527.1]
  ACMUEV_27925 [XOF23808.1]
  ACMUEV_14840 [XOF27239.1]
  ACMUEV_04695 [XOF25282.1]
  ACMUEV_10100 [XOF26340.1]
  ACMUEV_26495 [XOF23526.1]
  ACMUEV_10065 [XOF26333.1]
  ACMUEV_13600 [XOF27018.1]
  ACMUEV_15005 [XOF27267.1]
  ACMUEV_24425 [XOF23125.1]
  ACMUEV_28940 [XOF24005.1]
  ACMUEV_14765 [XOF27224.1]
  ACMUEV_28950 [XOF24007.1]
  ACMUEV_11680 [XOF26642.1]
  ACMUEV_16150 [XOF21525.1]
  ACMUEV_01540 (fragment) [XOF24666.1]
  ACMUEV_14745 [XOF27220.1]
  ACMUEV_12460 [XOF26796.1]
  ACMUEV_14770 [XOF27225.1]
GT4+GT2
  ACMUEV_28955 [XOF24008.1]
GT4+GT4
  ACMUEV_14755 [XOF27222.1]
GT5
  ACMUEV_24070 (GlgA) [XOF23056.1]
  ACMUEV_00965 (GlgA) [XOF24551.1]
GT8
  ACMUEV_25285 [XOF23291.1]
  ACMUEV_29570 [XOF24124.1]
GT9
  ACMUEV_22070 [XOF22665.1]
GT14
  ACMUEV_26525 [XOF23532.1]
GT19
  ACMUEV_05800 (LpxB) [XOF25499.1]
GT21
  ACMUEV_00515 [XOF24471.1]
GT26
  ACMUEV_26520 [XOF23531.1]
  ACMUEV_12885 (fragment) [XOF26881.1]
  ACMUEV_09905 [XOF26302.1]
  ACMUEV_14570 [XOF27185.1]
GT28
  ACMUEV_23980 (MurG) [XOF23039.1]
GT35
  ACMUEV_09925 [XOF26306.1]
  ACMUEV_26810 (GlgP) (fragment) [XOF23588.1]
GT39
  ACMUEV_27800 [XOF23783.1]
GT41
  ACMUEV_05930 [XOF25525.1]
GT51
  ACMUEV_27460 [XOF23716.1]
  ACMUEV_16490 [XOF21588.1]
  ACMUEV_04035 [XOF25154.1]
  ACMUEV_10025 (PbpC) [XOF26325.1]
GT119
  ACMUEV_27695 (RodA) [XOF23763.1]
  ACMUEV_06210 [XOF25580.1]
GT121
  ACMUEV_24290 [XOF23098.1]
  ACMUEV_12905 [XOF26885.1]
GTnc
  ACMUEV_12770 [XOF26858.1]
  ACMUEV_03855 [XOF25118.1]
  ACMUEV_28930 [XOF24003.1]
  ACMUEV_28540 [XOF23928.1]
  ACMUEV_29665 [XOF24143.1]
  ACMUEV_02135 [XOF24783.1]
  ACMUEV_28920 [XOF24001.1]
  ACMUEV_14735 [XOF27218.1]
CE3
  ACMUEV_02165 [XOF24789.1]
CE4
  ACMUEV_06065 [XOF25552.1]
  ACMUEV_00975 (PuuE) [XOF24553.1]
CE9
  ACMUEV_24450 (NagA) [XOF23130.1]
CE11
  ACMUEV_05785 (LpxC) [XOF25496.1]
CEnc
  ACMUEV_10340 [XOF26386.1]
CBM48+GH13
  ACMUEV_26645 (TreZ) [XOF23556.1]
  ACMUEV_29475 (GlgX) [XOF24106.1]
  ACMUEV_24715 (GlgB) [XOF23181.1]
  ACMUEV_24760 (GlgB) [XOF23189.1]
  ACMUEV_23645 [XOF22973.1]
CBM50
  ACMUEV_15385 [XOF21376.1]
CBM50+CBM50
  ACMUEV_13200 [XOF26943.1]
CBMnc
  ACMUEV_20335 [XOF22330.1]